Organism: Flavobacterium noncentrifugens. Proteins placed by automatic annotation (unreviewed entries).

Sub-pathway: heme O from protoheme
Step 1 of 1: heme o synthase (EC 2.5.1.141). Genes: ctaB (SAMN04487935_0311, A0A1G8RXI2)
  heme b + (2E,6E)-farnesyl diphosphate + H2O = Fe(II)-heme o + diphosphate [RHEA:28070]

Pathway: heme O biosynthesis (porphyrin-containing compound metabolism) in Flavobacterium noncentrifugens.
